# Autophagy - other - Baudoinia panamericana
KEGG pathway bcom04136
Organism: Baudoinia panamericana (Eukaryotes > Fungi > Ascomycetes > Dothideomycetes)
Derived from the reference map by orthology, which does not show that the pathway is active here.
Only part of this genome's gene assignments is listed here.
Class: Cellular Processes > Transport and catabolism

Interactions and regulation (reference wiring, genes placed by orthology)
BAUCODRAFT_66956 [RAPTOR] binds BAUCODRAFT_76649 [MTOR].
BAUCODRAFT_76649 [MTOR] binds BAUCODRAFT_33210 [MLST8].
The complex of BAUCODRAFT_66956 [RAPTOR] + BAUCODRAFT_76649 [MTOR] + BAUCODRAFT_33210 [MLST8] inhibits the complex of BAUCODRAFT_80229 [ULK2] + BAUCODRAFT_350618 [ATG13] + BAUCODRAFT_77275 [ATG11] + BAUCODRAFT_69303 [ATG101] by phosphorylation.
The complex of BAUCODRAFT_66956 [RAPTOR] + BAUCODRAFT_76649 [MTOR] + BAUCODRAFT_33210 [MLST8] activates BAUCODRAFT_296782 [IGBP1].
BAUCODRAFT_296782 [IGBP1] activates BAUCODRAFT_79745 [PPP2C].
BAUCODRAFT_79745 [PPP2C] inhibits the complex of BAUCODRAFT_80229 [ULK2] + BAUCODRAFT_350618 [ATG13] + BAUCODRAFT_77275 [ATG11] + BAUCODRAFT_69303 [ATG101] by dephosphorylation.
BAUCODRAFT_80229 [ULK2] activates BAUCODRAFT_350618 [ATG13].
BAUCODRAFT_350618 [ATG13] binds BAUCODRAFT_69303 [ATG101] and BAUCODRAFT_77275 [ATG11].
BAUCODRAFT_77275 [ATG11] binds BAUCODRAFT_69303 [ATG101].
BAUCODRAFT_104191 [PIK3C3] activates 1-Phosphatidyl-D-myo-inositol by phosphorylation.
BAUCODRAFT_79865 [ATG10L] activates BAUCODRAFT_63570 [ATG12].
BAUCODRAFT_322681 [ATG5] binds BAUCODRAFT_63570 [ATG12].
The complex of BAUCODRAFT_63570 [ATG12] + BAUCODRAFT_322681 [ATG5] indirectly activates BAUCODRAFT_33933 [GABARAP].
The complex of BAUCODRAFT_63570 [ATG12] + BAUCODRAFT_322681 [ATG5] activates BAUCODRAFT_137116 [ATG3].
BAUCODRAFT_137116 [ATG3] activates BAUCODRAFT_33933 [GABARAP].
BAUCODRAFT_344306 [ATG4] activates BAUCODRAFT_33933 [GABARAP].
BAUCODRAFT_344306 [ATG4] inhibits the complex of BAUCODRAFT_33933 [GABARAP] + Phosphatidylethanolamine.
BAUCODRAFT_71641 [ATG7] activates BAUCODRAFT_63570 [ATG12] and BAUCODRAFT_33933 [GABARAP].

Genes
BAUCODRAFT_104191: hypothetical protein [K00914; EC 2.7.1.137]
BAUCODRAFT_79745: hypothetical protein [K04382; EC 3.1.3.16]
BAUCODRAFT_76649: hypothetical protein [K07203; EC 2.7.11.1]
BAUCODRAFT_66956: hypothetical protein [K07204]
BAUCODRAFT_33210: hypothetical protein [K08266]
BAUCODRAFT_80229: hypothetical protein [K08269; EC 2.7.11.1]
BAUCODRAFT_77275: hypothetical protein [K08330]
BAUCODRAFT_350618: hypothetical protein [K08331]
BAUCODRAFT_78849: hypothetical protein [K08333; EC 2.7.11.1]
BAUCODRAFT_534262: hypothetical protein [K08334]
BAUCODRAFT_63570: hypothetical protein [K08336]
BAUCODRAFT_71641: hypothetical protein [K08337]
BAUCODRAFT_322681: hypothetical protein [K08339]
BAUCODRAFT_33933: hypothetical protein [K08341]
BAUCODRAFT_344306: hypothetical protein [K08342; EC 3.4.22.-]
BAUCODRAFT_137116: hypothetical protein [K08343]
BAUCODRAFT_296782: hypothetical protein [K17606]
BAUCODRAFT_79865: hypothetical protein [K17888]
BAUCODRAFT_84209: hypothetical protein [K17906]
BAUCODRAFT_44094: hypothetical protein [K17907]
BAUCODRAFT_312366: hypothetical protein [K17908]
BAUCODRAFT_69303: hypothetical protein [K19730]
